Nitrate reduction (assimilation) in Trichoderma arundinaceum

Class: Nitrogen metabolism. Proteins placed by automatic annotation (unreviewed entries).

Other members. Genes: TARUN_9553 (A0A395N992)
